EMBL GEMs Defluviimonas indica DSM 24802: Transport, Inner Membrane
Organism: Defluviimonas indica DSM 24802
101 reactions and 89 genes.
The model file names no subsystems; reactions are grouped by the subsystem or pathway that their identifiers have in BiGG, VMH, KEGG or MetaCyc, so a group may be only a fragment of its pathway.

reaction | equation | compartment | EC | gene rule | PMID
2AGPE120tipp: 2-Acyl-sn-glycero-3-phosphoethanolamine (n-C12:0) transporter via facilitated diffusion (periplasm) | 2-Acyl-sn-glycero-3-phosphoethanolamine (n-C12:0) [periplasm] → 2-Acyl-sn-glycero-3-phosphoethanolamine (n-C12:0) [cytosol] | several | - | - | -
2AGPE141tipp: 2-Acyl-sn-glycero-3-phosphoethanolamine (n-C14:1) transporter via facilitated diffusion (periplasm) | 2-Acyl-sn-glycero-3-phosphoethanolamine (n-C14:1) [periplasm] → 2-Acyl-sn-glycero-3-phosphoethanolamine (n-C14:1) [cytosol] | several | - | - | -
2AGPE161tipp: 2-Acyl-sn-glycero-3-phosphoethanolamine (n-C16:1) transporter via facilitated diffusion (periplasm) | 2-Acyl-sn-glycero-3-phosphoethanolamine (n-C16:1) [periplasm] → 2-Acyl-sn-glycero-3-phosphoethanolamine (n-C16:1) [cytosol] | several | - | - | -
2DHGLCNkt_tpp: 2DHGLCNkt tpp | H+ [periplasm] + 2-Dehydro-D-gluconate [periplasm] → H+ [cytosol] + 2-Dehydro-D-gluconate [cytosol] | several | - | - | -
4HOXPACt2pp: 4 hydroxyphenylacetate transport in via proton symport periplasm | H+ [periplasm] + 4-Hydroxyphenylacetate [periplasm] → H+ [cytosol] + 4-Hydroxyphenylacetate [cytosol] | several | - | WP_081825190.1 | -
ADNt2pp: Adenosine transport in via proton symport (periplasm) | Adenosine [periplasm] + H+ [periplasm] ⇌ Adenosine [cytosol] + H+ [cytosol] | several | - | - | -
ALAALAabcpp: D-alanyl-D-alanine (DalaDala) transport via ABC system (periplasm) | ATP [cytosol] + H2O [cytosol] + D-Alanyl-D-alanine [periplasm] → ADP [cytosol] + D-Alanyl-D-alanine [cytosol] + H+ [cytosol] + Phosphate [cytosol] | several | - | (WP_035839128.1 and WP_035843007.1 and WP_035843301.1 and WP_081824878.1 and WP_092164181.1) or (WP_035839162.1 and WP_035843294.1 and WP_035843298.1 and WP_035843301.1 and WP_035843494.1) or (WP_035843010.1 and WP_035843294.1 and WP_035843298.1 and WP_035843301.1 and WP_035843494.1) | -
ASO3t4pp: Arsenite transporter via sodium antiport (periplasm) | Arsenite [cytosol] + Sodium [periplasm] → Sodium [cytosol] + Arsenite [periplasm] | several | - | WP_035846297.1 | -
ASPabcpp: L-aspartate transport via ABC system (periplasm) | ATP [cytosol] + H2O [cytosol] + L-Aspartate [periplasm] → ADP [cytosol] + L-Aspartate [cytosol] + H+ [cytosol] + Phosphate [cytosol] | several | 3.6.3.21 | WP_035839339.1 and WP_035839342.1 and WP_035839351.1 and WP_092164186.1 | -
BTOHt2rpp: Butanol transport via proton symport (periplasm) | H+ [periplasm] + Butanol [periplasm] ⇌ H+ [cytosol] + Butanol [cytosol] | several | - | - | -
CGLYabcpp: L-Cysteinylglycine (Cys-Gly) transport via ABC system (periplasm) | ATP [cytosol] + H2O [cytosol] + Cys-Gly [periplasm] → ADP [cytosol] + Cys-Gly [cytosol] + H+ [cytosol] + Phosphate [cytosol] | several | - | (WP_035839162.1 and WP_035843294.1 and WP_035843298.1 and WP_035843301.1 and WP_035843494.1) or (WP_035843010.1 and WP_035843294.1 and WP_035843298.1 and WP_035843301.1 and WP_035843494.1) | -
CO2tpp: CO2 transporter via diffusion (periplasm) | CO2 [periplasm] ⇌ CO2 [cytosol] | several | - | none (spontaneous) | -
CYSabc2pp: L-cysteine export via ABC system (cytoplasm to periplasm) | ATP [cytosol] + L-Cysteine [cytosol] + H2O [cytosol] → ADP [cytosol] + H+ [cytosol] + Phosphate [cytosol] + L-Cysteine [periplasm] | several | 3.6.3.21 | WP_081824872.1 and WP_092164132.1 | -
CYStpp: L-cysteine export via facilitated transport | L-Cysteine [cytosol] → L-Cysteine [periplasm] | several | - | WP_035845901.1 or WP_051646358.1 | -
CYTDt2pp: Cytidine transport in via proton symport (periplasm) | Cytidine [periplasm] + H+ [periplasm] ⇌ Cytidine [cytosol] + H+ [cytosol] | several | - | - | -
DXYLUDtpp: 1-deoxy-d-xyluose transport | H+ [periplasm] + 1-deoxy-D-xylulose [periplasm] → 1-deoxy-D-xylulose [cytosol] + H+ [cytosol] | several | - | - | -
ETOHtrpp: Ethanol reversible transport via diffusion (periplasm) | Ethanol [periplasm] ⇌ Ethanol [cytosol] | several | - | none (spontaneous) | -
FE2Gabcpp: Iron (II) transport via ABC system (GTP) (periplasm) | GTP [cytosol] + H2O [cytosol] + Fe2+ [periplasm] → Fe2+ [cytosol] + GDP [cytosol] + H+ [cytosol] + Phosphate [cytosol] | several | - | WP_092164091.1 | -
FE3Gabcpp: Iron (III) transport via ABC system (GTP) (periplasm) | GTP [cytosol] + H2O [cytosol] + Fe3+ [periplasm] → Fe3+ [cytosol] + GDP [cytosol] + H+ [cytosol] + Phosphate [cytosol] | several | - | WP_092164091.1 | -
FEENTER2tpp: Enterochelin transport2 via ABC system periplasm | ATP [cytosol] + Enterochelin [cytosol] + H2O [cytosol] → ADP [cytosol] + H+ [cytosol] + Phosphate [cytosol] + Enterochelin [periplasm] | several | - | WP_035839630.1 or WP_035841407.1 | -
G3PCabcpp: Sn-glycerol-3-phosphocholine transport via ABC system (periplasm) | ATP [cytosol] + H2O [cytosol] + Sn-Glycero-3-phosphocholine [periplasm] → ADP [cytosol] + Sn-Glycero-3-phosphocholine [cytosol] + H+ [cytosol] + Phosphate [cytosol] | several | - | (WP_035841049.1 and WP_035841592.1 and WP_035841594.1 and WP_035841596.1) or (WP_035841592.1 and WP_035841594.1 and WP_035841596.1 and WP_051646012.1) | -
G3PEabcpp: Sn-glycerol-3-phosphoethanolamine transport via ABC system (periplasm) | ATP [cytosol] + H2O [cytosol] + Sn-Glycero-3-phosphoethanolamine [periplasm] → ADP [cytosol] + Sn-Glycero-3-phosphoethanolamine [cytosol] + H+ [cytosol] + Phosphate [cytosol] | several | - | (WP_035841049.1 and WP_035841592.1 and WP_035841594.1 and WP_035841596.1) or (WP_035841592.1 and WP_035841594.1 and WP_035841596.1 and WP_051646012.1) | -
G3PGabcpp: Sn-glycerol-3-phosphoglycerol transport via ABC system (periplasm) | ATP [cytosol] + H2O [cytosol] + Glycerophosphoglycerol [periplasm] → ADP [cytosol] + Glycerophosphoglycerol [cytosol] + H+ [cytosol] + Phosphate [cytosol] | several | - | (WP_035841049.1 and WP_035841592.1 and WP_035841594.1 and WP_035841596.1) or (WP_035841592.1 and WP_035841594.1 and WP_035841596.1 and WP_051646012.1) | -
GLCNt2rpp: D-gluconate transport via proton symport, reversible (periplasm) | D-Gluconate [periplasm] + H+ [periplasm] ⇌ D-Gluconate [cytosol] + H+ [cytosol] | several | - | - | -
GLCURt2rpp: D-glucuronate transport via proton symport, reversible (periplasm) | D-Glucuronate [periplasm] + H+ [periplasm] ⇌ D-Glucuronate [cytosol] + H+ [cytosol] | several | - | - | -
GLUabcpp: L-glutamate transport via ABC system (periplasm) | ATP [cytosol] + H2O [cytosol] + L-Glutamate [periplasm] → ADP [cytosol] + L-Glutamate [cytosol] + H+ [cytosol] + Phosphate [cytosol] | several | 3.6.3.21 | WP_035839339.1 and WP_035839342.1 and WP_035839351.1 and WP_092164186.1 | -
GLYBabcpp: Glycine betaine transport via ABC system (periplasm) | ATP [cytosol] + H2O [cytosol] + Glycine betaine [periplasm] → ADP [cytosol] + Glycine betaine [cytosol] + H+ [cytosol] + Phosphate [cytosol] | several | - | WP_035841423.1 and WP_035841425.1 and WP_035841427.1 | -
GLYC2Pabcpp: Sn-Glycerol 2-phosphate transport via ABC system (periplasm) | ATP [cytosol] + H2O [cytosol] + Glycerol 2-phosphate [periplasm] → ADP [cytosol] + Glycerol 2-phosphate [cytosol] + H+ [cytosol] + Phosphate [cytosol] | several | - | (WP_035841049.1 and WP_035841592.1 and WP_035841594.1 and WP_035841596.1) or (WP_035841592.1 and WP_035841594.1 and WP_035841596.1 and WP_051646012.1) | -
GLYC3Pabcpp: Sn-Glycerol 3-phosphate transport via ABC system (periplasm) | ATP [cytosol] + H2O [cytosol] + Glycerol 3-phosphate [periplasm] → ADP [cytosol] + Glycerol 3-phosphate [cytosol] + H+ [cytosol] + Phosphate [cytosol] | several | 3.6.3.20 | (WP_035841049.1 and WP_035841592.1 and WP_035841594.1 and WP_035841596.1) or (WP_035841592.1 and WP_035841594.1 and WP_035841596.1 and WP_051646012.1) | -
GLYCtpp: Glycerol transport via channel (periplasm) | Glycerol [cytosol] ⇌ Glycerol [periplasm] | several | - | none (spontaneous) | -
GSNt2pp: Guanosine transport in via proton symport (periplasm) | Guanosine [periplasm] + H+ [periplasm] → Guanosine [cytosol] + H+ [cytosol] | several | - | - | -
H2Otpp: H2O transport via diffusion (periplasm) | H2O [periplasm] ⇌ H2O [cytosol] | several | - | none (spontaneous) | -
H2St1pp: H2s transport (periplasm) | Hydrogen sulfide [cytosol] → Hydrogen sulfide [periplasm] | several | - | none (spontaneous) | -
HEXt2rpp: Hexanoate transport via proton symport, reversible (periplasm) | H+ [periplasm] + Hexanoate (n-C6:0) [periplasm] ⇌ H+ [cytosol] + Hexanoate (n-C6:0) [cytosol] | several | - | - | -
HISabcpp: L-histidine transport via ABC system (periplasm) | ATP [cytosol] + H2O [cytosol] + L-Histidine [periplasm] → ADP [cytosol] + H+ [cytosol] + L-Histidine [cytosol] + Phosphate [cytosol] | several | 3.6.3.21 | (WP_035839339.1 and WP_035839342.1 and WP_035839351.1 and WP_092164186.1) or (WP_035837924.1 and WP_035837926.1 and WP_035837928.1 and WP_035837936.1 and WP_092164135.1) | -
ILEabcpp: L-isoleucine transport via ABC system (periplasm) | ATP [cytosol] + H2O [cytosol] + L-Isoleucine [periplasm] → ADP [cytosol] + H+ [cytosol] + L-Isoleucine [cytosol] + Phosphate [cytosol] | several | - | (WP_035839339.1 and WP_035839342.1 and WP_035839351.1 and WP_092164186.1) or (WP_035837928.1 and WP_035844875.1 and WP_035844878.1 and WP_035845670.1 and WP_035846919.1) or (WP_035837928.1 and WP_035844875.1 and WP_035845670.1 and WP_035845676.1 and WP_035846919.1) or (WP_035839857.1 and WP_035844875.1 and WP_035845670.1 and WP_035845676.1 and WP_035846277.1) or (WP_035844474.1 and WP_035844875.1 and WP_035846274.1 and WP_035846277.1 and WP_035846321.1) or (WP_035844479.1 and WP_035844875.1 and WP_035845670.1 and WP_035845676.1 and WP_035846277.1) or (WP_035844871.1 and WP_035844878.1 and WP_035844890.1 and WP_035846921.1 and WP_092164037.1) or (WP_035844875.1 and WP_035845670.1 and WP_035845676.1 and WP_035846277.1 and WP_035846919.1) | -
INDOLEt2pp: Indole transport via proton symport, irreversible (periplasm) | H+ [cytosol] + Indole [cytosol] → H+ [periplasm] + Indole [periplasm] | several | - | WP_092163964.1 or (WP_035841925.1 and WP_092163964.1) or (WP_035840987.1 and WP_035841925.1 and WP_092163964.1) | -
K2L4Aabcpp: KDO(2)-lipid IV A transport via ABC system (periplasm) | ATP [cytosol] + H2O [cytosol] + KDO(2)-lipid IV(A) [cytosol] → ADP [cytosol] + H+ [cytosol] + Phosphate [cytosol] + KDO(2)-lipid IV(A) [periplasm] | several | - | WP_035842598.1 or WP_092164134.1 | -
LEUabcpp: L-leucine transport via ABC system (periplasm) | ATP [cytosol] + H2O [cytosol] + L-Leucine [periplasm] → ADP [cytosol] + H+ [cytosol] + L-Leucine [cytosol] + Phosphate [cytosol] | several | - | (WP_035839339.1 and WP_035839342.1 and WP_035839351.1 and WP_092164186.1) or (WP_035844479.1 and WP_035844875.1 and WP_035846276.1 and WP_035846277.1) or (WP_035837924.1 and WP_035837926.1 and WP_035837928.1 and WP_035837936.1 and WP_092164135.1) or (WP_035837928.1 and WP_035844875.1 and WP_035844878.1 and WP_035845670.1 and WP_035846919.1) or (WP_035837928.1 and WP_035844875.1 and WP_035845670.1 and WP_035845676.1 and WP_035846919.1) or (WP_035839857.1 and WP_035844875.1 and WP_035845670.1 and WP_035845676.1 and WP_035846277.1) or (WP_035844474.1 and WP_035844875.1 and WP_035846274.1 and WP_035846277.1 and WP_035846321.1) or (WP_035844479.1 and WP_035844875.1 and WP_035845670.1 and WP_035845676.1 and WP_035846277.1) or (WP_035844871.1 and WP_035844878.1 and WP_035844890.1 and WP_035846921.1 and WP_092164037.1) or (WP_035844875.1 and WP_035845670.1 and WP_035845676.1 and WP_035846277.1 and WP_035846919.1) | -
MEOHtrpp: Methanol reversible transport via diffusion (periplasm) | Methanol [periplasm] ⇌ Methanol [cytosol] | several | - | none (spontaneous) | -
METabcpp: L-methionine transport via ABC system (periplasm) | ATP [cytosol] + H2O [cytosol] + L-Methionine [periplasm] → ADP [cytosol] + H+ [cytosol] + L-Methionine [cytosol] + Phosphate [cytosol] | several | - | WP_035839339.1 and WP_035839342.1 and WP_035839351.1 and WP_092164186.1 | -
MNt2pp: Manganese (Mn+2) transport in via proton symport (periplasm) | H+ [periplasm] + Mn2+ [periplasm] → H+ [cytosol] + Mn2+ [cytosol] | several | - | WP_035845623.1 | -
NO3abcpp: Nitrate transport via ABC system (periplasm) | ATP [cytosol] + H2O [cytosol] + Nitrate [periplasm] → ADP [cytosol] + H+ [cytosol] + Nitrate [cytosol] + Phosphate [cytosol] | several | 3.6.3.26 | WP_035840951.1 and WP_081824896.1 and WP_081825025.1 | -
NO3t2pp: Nitrate transport in via proton symport (periplasm) | H+ [periplasm] + Nitrate [periplasm] → H+ [cytosol] + Nitrate [cytosol] | several | - | WP_035843915.1 | -
ORNabcpp: Ornithine transport via ABC system (periplasm) | ATP [cytosol] + H2O [cytosol] + Ornithine [periplasm] → ADP [cytosol] + H+ [cytosol] + Ornithine [cytosol] + Phosphate [cytosol] | several | 3.6.3.21 | WP_035843844.1 and WP_035843845.1 and WP_051646129.1 and WP_051646130.1 | -
OXFOt4pp: Oxalate:Formate antiporter (periplasm) | Formate [cytosol] + Oxalate [periplasm] ⇌ Oxalate [cytosol] + Formate [periplasm] | several | - | WP_035843156.1 | -
PA120abcpp: Phosphatidate transport via ABC system (n-C12:0, periplasm) | ATP [cytosol] + H2O [cytosol] + 1,2-didodecanoyl-sn-glycerol 3-phosphate [cytosol] → ADP [cytosol] + H+ [cytosol] + Phosphate [cytosol] + 1,2-didodecanoyl-sn-glycerol 3-phosphate [periplasm] | several | - | WP_035842598.1 or WP_035843146.1 or WP_092164134.1 | -
PA140abcpp: Phosphatidate transport via ABC system (n-C14:0, periplasm) | ATP [cytosol] + H2O [cytosol] + 1,2-ditetradecanoyl-sn-glycerol 3-phosphate [cytosol] → ADP [cytosol] + H+ [cytosol] + Phosphate [cytosol] + 1,2-ditetradecanoyl-sn-glycerol 3-phosphate [periplasm] | several | - | WP_035842598.1 or WP_035843146.1 or WP_092164134.1 | -
PA141abcpp: Phosphatidate transport via ABC system (n-C14:1, periplasm) | ATP [cytosol] + H2O [cytosol] + 1,2-ditetradec-7-enoyl-sn-glycerol 3-phosphate [cytosol] → ADP [cytosol] + H+ [cytosol] + Phosphate [cytosol] + 1,2-ditetradec-7-enoyl-sn-glycerol 3-phosphate [periplasm] | several | - | WP_035842598.1 or WP_035843146.1 or WP_092164134.1 | -
PA160abcpp: Phosphatidate transport via ABC system (n-C16:0, periplasm) | ATP [cytosol] + H2O [cytosol] + 1,2-dihexadecanoyl-sn-glycerol 3-phosphate [cytosol] → ADP [cytosol] + H+ [cytosol] + Phosphate [cytosol] + 1,2-dihexadecanoyl-sn-glycerol 3-phosphate [periplasm] | several | - | WP_035842598.1 or WP_035843146.1 or WP_092164134.1 | -
PA161abcpp: Phosphatidate transport via ABC system (n-C16:1, periplasm) | ATP [cytosol] + H2O [cytosol] + 1,2-dihexadec-9-enoyl-sn-glycerol 3-phosphate [cytosol] → ADP [cytosol] + H+ [cytosol] + Phosphate [cytosol] + 1,2-dihexadec-9-enoyl-sn-glycerol 3-phosphate [periplasm] | several | - | WP_035842598.1 or WP_035843146.1 or WP_092164134.1 | -
PA180abcpp: Phosphatidate transport via ABC system (n-C18:0, periplasm) | ATP [cytosol] + H2O [cytosol] + 1,2-dioctadecanoyl-sn-glycerol 3-phosphate [cytosol] → ADP [cytosol] + H+ [cytosol] + Phosphate [cytosol] + 1,2-dioctadecanoyl-sn-glycerol 3-phosphate [periplasm] | several | - | WP_035842598.1 or WP_035843146.1 or WP_092164134.1 | -
PA181abcpp: Phosphatidate transport via ABC system (n-C18:1, periplasm) | ATP [cytosol] + H2O [cytosol] + 1,2-dioctadec-11-enoyl-sn-glycerol 3-phosphate [cytosol] → ADP [cytosol] + H+ [cytosol] + Phosphate [cytosol] + 1,2-dioctadec-11-enoyl-sn-glycerol 3-phosphate [periplasm] | several | - | WP_035842598.1 or WP_035843146.1 or WP_092164134.1 | -
PE120abcpp: Phosphatidylethanolamine transport via ABC system (n-C12:0, periplasm) | ATP [cytosol] + H2O [cytosol] + Phosphatidylethanolamine (didodecanoyl, n-C12:0) [cytosol] → ADP [cytosol] + H+ [cytosol] + Phosphate [cytosol] + Phosphatidylethanolamine (didodecanoyl, n-C12:0) [periplasm] | several | - | WP_035842598.1 or WP_035843146.1 or WP_092164134.1 | -
PE140abcpp: Phosphatidylethanolamine transport via ABC system (n-C14:0, periplasm) | ATP [cytosol] + H2O [cytosol] + Phosphatidylethanolamine (ditetradecanoyl, n-C14:0) [cytosol] → ADP [cytosol] + H+ [cytosol] + Phosphate [cytosol] + Phosphatidylethanolamine (ditetradecanoyl, n-C14:0) [periplasm] | several | - | WP_035842598.1 or WP_035843146.1 or WP_092164134.1 | -
PE141abcpp: Phosphatidylethanolamine transport via ABC system (n-C14:1, periplasm) | ATP [cytosol] + H2O [cytosol] + Phosphatidylethanolamine (ditetradec-7-enoyl, n-C14:1) [cytosol] → ADP [cytosol] + H+ [cytosol] + Phosphate [cytosol] + Phosphatidylethanolamine (ditetradec-7-enoyl, n-C14:1) [periplasm] | several | - | WP_035842598.1 or WP_035843146.1 or WP_092164134.1 | -
PE160abcpp: Phosphatidylethanolamine transport via ABC system (n-C16:0, periplasm) | ATP [cytosol] + H2O [cytosol] + Phosphatidylethanolamine (dihexadecanoyl, n-C16:0) [cytosol] → ADP [cytosol] + H+ [cytosol] + Phosphate [cytosol] + Phosphatidylethanolamine (dihexadecanoyl, n-C16:0) [periplasm] | several | - | WP_035842598.1 or WP_035843146.1 or WP_092164134.1 | -
PE161abcpp: Phosphatidylethanolamine transport via ABC system (n-C16:1, periplasm) | ATP [cytosol] + H2O [cytosol] + Phosphatidylethanolamine (dihexadec-9enoyl, n-C16:1) [cytosol] → ADP [cytosol] + H+ [cytosol] + Phosphate [cytosol] + Phosphatidylethanolamine (dihexadec-9enoyl, n-C16:1) [periplasm] | several | - | WP_035842598.1 or WP_035843146.1 or WP_092164134.1 | -
PE180abcpp: Phosphatidylethanolamine transport via ABC system (n-C18:0, periplasm) | ATP [cytosol] + H2O [cytosol] + Phosphatidylethanolamine (dioctadecanoyl, n-C18:0) [cytosol] → ADP [cytosol] + H+ [cytosol] + Phosphate [cytosol] + Phosphatidylethanolamine (dioctadecanoyl, n-C18:0) [periplasm] | several | - | WP_035842598.1 or WP_035843146.1 or WP_092164134.1 | -
PE181abcpp: Phosphatidylethanolamine transport via ABC system (n-C18:1, periplasm) | ATP [cytosol] + H2O [cytosol] + Phosphatidylethanolamine (dioctadec-11-enoyl, n-C18:1) [cytosol] → ADP [cytosol] + H+ [cytosol] + Phosphate [cytosol] + Phosphatidylethanolamine (dioctadec-11-enoyl, n-C18:1) [periplasm] | several | - | WP_035842598.1 or WP_035843146.1 or WP_092164134.1 | -
PG120abcpp: Phosphatidylglycerol transport via ABC system (n-C12:0, periplasm) | ATP [cytosol] + H2O [cytosol] + Phosphatidylglycerol (didodecanoyl, n-C12:0) [cytosol] → ADP [cytosol] + H+ [cytosol] + Phosphate [cytosol] + Phosphatidylglycerol (didodecanoyl, n-C12:0) [periplasm] | several | - | WP_035842598.1 or WP_035843146.1 or WP_092164134.1 | -
PG140abcpp: Phosphatidylglycerol transport via ABC system (n-C14:0, periplasm) | ATP [cytosol] + H2O [cytosol] + Phosphatidylglycerol (ditetradecanoyl, n-C14:0) [cytosol] → ADP [cytosol] + H+ [cytosol] + Phosphate [cytosol] + Phosphatidylglycerol (ditetradecanoyl, n-C14:0) [periplasm] | several | - | WP_035842598.1 or WP_035843146.1 or WP_092164134.1 | -
PG141abcpp: Phosphatidylglycerol transport via ABC system (n-C14:1, periplasm) | ATP [cytosol] + H2O [cytosol] + Phosphatidylglycerol (ditetradec-7-enoyl, n-C14:1) [cytosol] → ADP [cytosol] + H+ [cytosol] + Phosphate [cytosol] + Phosphatidylglycerol (ditetradec-7-enoyl, n-C14:1) [periplasm] | several | - | WP_035842598.1 or WP_035843146.1 or WP_092164134.1 | -
PG160abcpp: Phosphatidylglycerol transport via ABC system (n-C16:0, periplasm) | ATP [cytosol] + H2O [cytosol] + Phosphatidylglycerol (dihexadecanoyl, n-C16:0) [cytosol] → ADP [cytosol] + H+ [cytosol] + Phosphate [cytosol] + Phosphatidylglycerol (dihexadecanoyl, n-C16:0) [periplasm] | several | - | WP_035842598.1 or WP_035843146.1 or WP_092164134.1 | -
PG161abcpp: Phosphatidylglycerol transport via ABC system (n-C16:1, periplasm) | ATP [cytosol] + H2O [cytosol] + Phosphatidylglycerol (dihexadec-9-enoyl, n-C16:1) [cytosol] → ADP [cytosol] + H+ [cytosol] + Phosphate [cytosol] + Phosphatidylglycerol (dihexadec-9-enoyl, n-C16:1) [periplasm] | several | - | WP_035842598.1 or WP_035843146.1 or WP_092164134.1 | -
PG180abcpp: Phosphatidylglycerol transport via ABC system (n-C18:0, periplasm) | ATP [cytosol] + H2O [cytosol] + Phosphatidylglycerol (dioctadecanoyl, n-C18:0) [cytosol] → ADP [cytosol] + H+ [cytosol] + Phosphate [cytosol] + Phosphatidylglycerol (dioctadecanoyl, n-C18:0) [periplasm] | several | - | WP_035842598.1 or WP_035843146.1 or WP_092164134.1 | -
PG181abcpp: Phosphatidylglycerol transport via ABC system (n-C18:1, periplasm) | ATP [cytosol] + H2O [cytosol] + Phosphatidylglycerol (dioctadec-11-enoyl, n-C18:1) [cytosol] → ADP [cytosol] + H+ [cytosol] + Phosphate [cytosol] + Phosphatidylglycerol (dioctadec-11-enoyl, n-C18:1) [periplasm] | several | - | WP_035842598.1 or WP_035843146.1 or WP_092164134.1 | -
PGP120abcpp: Phosphatidylglycerophosphate transport via ABC system (n-C12:0, periplasm) | ATP [cytosol] + H2O [cytosol] + Phosphatidylglycerophosphate (didodecanoyl, n-C12:0) [cytosol] → ADP [cytosol] + H+ [cytosol] + Phosphate [cytosol] + Phosphatidylglycerophosphate (didodecanoyl, n-C12:0) [periplasm] | several | - | WP_035842598.1 or WP_035843146.1 or WP_092164134.1 | -
PGP140abcpp: Phosphatidylglycerophosphate transport via ABC system (n-C14:0, periplasm) | ATP [cytosol] + H2O [cytosol] + Phosphatidylglycerophosphate (ditetradecanoyl, n-C14:0) [cytosol] → ADP [cytosol] + H+ [cytosol] + Phosphate [cytosol] + Phosphatidylglycerophosphate (ditetradecanoyl, n-C14:0) [periplasm] | several | - | WP_035842598.1 or WP_035843146.1 or WP_092164134.1 | -
PGP141abcpp: Phosphatidylglycerophosphate transport via ABC system (n-C14:1, periplasm) | ATP [cytosol] + H2O [cytosol] + Phosphatidylglycerophosphate (ditetradec-7-enoyl, n-C14:1) [cytosol] → ADP [cytosol] + H+ [cytosol] + Phosphate [cytosol] + Phosphatidylglycerophosphate (ditetradec-7-enoyl, n-C14:1) [periplasm] | several | - | WP_035842598.1 or WP_035843146.1 or WP_092164134.1 | -
PGP160abcpp: Phosphatidylglycerophosphate transport via ABC system (n-C16:0, periplasm) | ATP [cytosol] + H2O [cytosol] + Phosphatidylglycerophosphate (dihexadecanoyl, n-C16:0) [cytosol] → ADP [cytosol] + H+ [cytosol] + Phosphate [cytosol] + Phosphatidylglycerophosphate (dihexadecanoyl, n-C16:0) [periplasm] | several | - | WP_035842598.1 or WP_035843146.1 or WP_092164134.1 | -
PGP161abcpp: Phosphatidylglycerophosphate transport via ABC system (n-C16:1, periplasm) | ATP [cytosol] + H2O [cytosol] + Phosphatidylglycerophosphate (dihexadec-9-enoyl, n-C16:1) [cytosol] → ADP [cytosol] + H+ [cytosol] + Phosphate [cytosol] + Phosphatidylglycerophosphate (dihexadec-9-enoyl, n-C16:1) [periplasm] | several | - | WP_035842598.1 or WP_035843146.1 or WP_092164134.1 | -
PGP180abcpp: Phosphatidylglycerophosphate transport via ABC system (n-C18:0, periplasm) | ATP [cytosol] + H2O [cytosol] + Phosphatidylglycerophosphate (dioctadecanoyl, n-C18:0) [cytosol] → ADP [cytosol] + H+ [cytosol] + Phosphate [cytosol] + Phosphatidylglycerophosphate (dioctadecanoyl, n-C18:0) [periplasm] | several | - | WP_035842598.1 or WP_035843146.1 or WP_092164134.1 | -
PGP181abcpp: Phosphatidylglycerophosphate transport via ABC system (n-C18:1, periplasm) | ATP [cytosol] + H2O [cytosol] + Phosphatidylglycerophosphate (dioctadec-11-enoyl, n-C18:1) [cytosol] → ADP [cytosol] + H+ [cytosol] + Phosphate [cytosol] + Phosphatidylglycerophosphate (dioctadec-11-enoyl, n-C18:1) [periplasm] | several | - | WP_035842598.1 or WP_035843146.1 or WP_092164134.1 | -
PIt7ipp: Phosphate transport in via three Na+ symporter (periplasm) | 3 Sodium [periplasm] + Phosphate [periplasm] → 3 Sodium [cytosol] + Phosphate [cytosol] | several | - | WP_035843884.1 | -
PPAt4pp: Na+/Propionate symporter (periplasm) | Sodium [periplasm] + Propionate (n-C3:0) [periplasm] → Sodium [cytosol] + Propionate (n-C3:0) [cytosol] | several | - | - | -
PROabcpp: L-proline transport via ABC system (periplasm) | ATP [cytosol] + H2O [cytosol] + L-Proline [periplasm] → ADP [cytosol] + H+ [cytosol] + Phosphate [cytosol] + L-Proline [cytosol] | several | - | (WP_035841423.1 and WP_035841425.1 and WP_035841427.1) or (WP_035839339.1 and WP_035839342.1 and WP_035839351.1 and WP_092164186.1) or (WP_035837924.1 and WP_035837926.1 and WP_035837928.1 and WP_035837936.1 and WP_092164135.1) | -
PROGLYabcpp: L-Prolinylglycine (Pro-Gly) transport via ABC system (periplasm) | ATP [cytosol] + H2O [cytosol] + L-Prolinylglycine [periplasm] → ADP [cytosol] + H+ [cytosol] + Phosphate [cytosol] + L-Prolinylglycine [cytosol] | several | - | (WP_035839162.1 and WP_035843294.1 and WP_035843298.1 and WP_035843301.1 and WP_035843494.1) or (WP_035843010.1 and WP_035843294.1 and WP_035843298.1 and WP_035843301.1 and WP_035843494.1) | -
PTRCabcpp: Putrescine transport via ABC system (periplasm) | ATP [cytosol] + H2O [cytosol] + Putrescine [periplasm] → ADP [cytosol] + H+ [cytosol] + Phosphate [cytosol] + Putrescine [cytosol] | several | 3.6.3.31 | WP_035846500.1 or (WP_035838674.1 and WP_051646018.1 and WP_081825028.1 and WP_092163937.1) or (WP_035846500.1 and WP_035846502.1 and WP_035846504.1 and WP_051646313.1) or (WP_051646018.1 and WP_051646019.1 and WP_081825028.1 and WP_092163937.1) | -
RIBabcpp: D-ribose transport via ABC system (periplasm) | ATP [cytosol] + H2O [cytosol] + D-Ribose [periplasm] → ADP [cytosol] + H+ [cytosol] + Phosphate [cytosol] + D-Ribose [cytosol] | several | 3.6.3.17 | WP_092164102.1 or (WP_035846034.1 and WP_035846036.1 and WP_035846038.1 and WP_081825177.1) | -
SALCHS4abcpp: Salmochelin S4 transport via ABC system periplasm | ATP [cytosol] + H2O [cytosol] + Salmochelin-S4 [cytosol] → ADP [cytosol] + H+ [cytosol] + Phosphate [cytosol] + Salmochelin-S4 [periplasm] | several | - | WP_035839630.1 or WP_035841407.1 | -
SERt2rpp: L-serine reversible transport via proton symport (periplasm) | H+ [periplasm] + L-Serine [periplasm] ⇌ H+ [cytosol] + L-Serine [cytosol] | several | - | - | -
SPMDabcpp: Spermidine transport via ABC system (periplasm) | ATP [cytosol] + H2O [cytosol] + Spermidine [periplasm] → ADP [cytosol] + H+ [cytosol] + Phosphate [cytosol] + Spermidine [cytosol] | several | 3.6.3.31 | WP_035846500.1 and WP_035846502.1 and WP_035846504.1 and WP_051646313.1 | -
TARTRDtpp: D Tartrate facilitated transport periplasm | D-tartrate [periplasm] ⇌ D-tartrate [cytosol] | several | - | - | -
TAURabcpp: Taurine transport via ABC system (periplasm) | ATP [cytosol] + H2O [cytosol] + Taurine [periplasm] → ADP [cytosol] + H+ [cytosol] + Phosphate [cytosol] + Taurine [cytosol] | several | 3.6.3.36 | - | -
UHBZ1t_pp: UHBZ1t LPAREN pp RPAREN | H+ [periplasm] + 4-Hydroxybenzoate [periplasm] ⇌ 4-Hydroxybenzoate [cytosol] + H+ [cytosol] | several | - | - | -
URIt2pp: Uridine transport in via proton symport (periplasm) | H+ [periplasm] + Uridine [periplasm] ⇌ H+ [cytosol] + Uridine [cytosol] | several | - | - | -
VALabcpp: L-valine transport via ABC system (periplasm) | ATP [cytosol] + H2O [cytosol] + L-Valine [periplasm] → ADP [cytosol] + H+ [cytosol] + Phosphate [cytosol] + L-Valine [cytosol] | several | - | (WP_035839339.1 and WP_035839342.1 and WP_035839351.1 and WP_092164186.1) or (WP_035837928.1 and WP_035844875.1 and WP_035844878.1 and WP_035845670.1 and WP_035846919.1) or (WP_035837928.1 and WP_035844875.1 and WP_035845670.1 and WP_035845676.1 and WP_035846919.1) or (WP_035839857.1 and WP_035844875.1 and WP_035845670.1 and WP_035845676.1 and WP_035846277.1) or (WP_035844474.1 and WP_035844875.1 and WP_035846274.1 and WP_035846277.1 and WP_035846321.1) or (WP_035844479.1 and WP_035844875.1 and WP_035845670.1 and WP_035845676.1 and WP_035846277.1) or (WP_035844871.1 and WP_035844878.1 and WP_035844890.1 and WP_035846921.1 and WP_092164037.1) or (WP_035844875.1 and WP_035845670.1 and WP_035845676.1 and WP_035846277.1 and WP_035846919.1) | -
ARGabcpp: L-arginine transport via ABC system (periplasm) | ATP [cytosol] + H2O [cytosol] + L-Arginine [periplasm] → ADP [cytosol] + L-Arginine [cytosol] + H+ [cytosol] + Phosphate [cytosol] | several | 3.6.3.21 | (WP_035839339.1 and WP_035839342.1 and WP_035839351.1 and WP_092164186.1) or (WP_035843844.1 and WP_035843845.1 and WP_051646129.1 and WP_051646130.1) | -
ARGAGMt7pp: Arginine/agmatine antiport (periplasm) | Agmatine [cytosol] + L-Arginine [periplasm] ⇌ L-Arginine [cytosol] + Agmatine [periplasm] | several | - | WP_035837865.1 | -
ARGt3pp: L-arginine transport out via proton antiport (cytoplasm to periplasm) | L-Arginine [cytosol] + H+ [periplasm] → H+ [cytosol] + L-Arginine [periplasm] | several | - | WP_035837959.1 | -
ASO4rt2rpp: Arsenate reversible transport via symport (periplasm) | H+ [periplasm] + Arsenate [periplasm] ⇌ Arsenate [cytosol] + H+ [cytosol] | several | - | - | -
ASO4t4pp: Arsenate transporter via sodium antiport (periplasm) | Arsenate [cytosol] + Sodium [periplasm] → Sodium [cytosol] + Arsenate [periplasm] | several | - | WP_035846297.1 | -
DARBt2rpp: D-arabinose transport via proton symport (periplasm) | H+ [periplasm] + D Arabinose [periplasm] → H+ [cytosol] + D Arabinose [cytosol] | several | - | - | -
DARBt3ipp: D-arabinose transport via proton antiport (periplasm) | H+ [periplasm] + D Arabinose [cytosol] → H+ [cytosol] + D Arabinose [periplasm] | several | - | WP_035846032.1 | -
GTHRDabc2pp: Glutathione export via ABC system (cytoplasm to periplasm) | ATP [cytosol] + Reduced glutathione [cytosol] + H2O [cytosol] → ADP [cytosol] + H+ [cytosol] + Phosphate [cytosol] + Reduced glutathione [periplasm] | several | - | WP_081824872.1 and WP_092164132.1 | -
GTHRDabcpp: Reduced glutathione via ABC system (periplasm) | ATP [cytosol] + H2O [cytosol] + Reduced glutathione [periplasm] → ADP [cytosol] + Reduced glutathione [cytosol] + H+ [cytosol] + Phosphate [cytosol] | several | - | WP_035839162.1 and WP_035843298.1 and WP_035843301.1 and WP_092163907.1 | -
LYSabcpp: L-lysine transport via ABC system (periplasm) | ATP [cytosol] + H2O [cytosol] + L-Lysine [periplasm] → ADP [cytosol] + H+ [cytosol] + L-Lysine [cytosol] + Phosphate [cytosol] | several | 3.6.3.21 | WP_035843844.1 and WP_035843845.1 and WP_051646129.1 and WP_051646130.1 | -
LYSt3pp: L-lysine transport out via proton antiport (cytoplasm to periplasm) | L-Lysine [cytosol] + H+ [periplasm] → H+ [cytosol] + L-Lysine [periplasm] | several | - | WP_035837959.1 or WP_035842208.1 | -
THRabcpp: L-threonine transport via ABC system (periplasm) | ATP [cytosol] + H2O [cytosol] + L-Threonine [periplasm] → ADP [cytosol] + H+ [cytosol] + Phosphate [cytosol] + L-Threonine [cytosol] | several | - | (WP_035837928.1 and WP_035844875.1 and WP_035844878.1 and WP_035845670.1 and WP_035846919.1) or (WP_035837928.1 and WP_035844875.1 and WP_035845670.1 and WP_035845676.1 and WP_035846919.1) or (WP_035839857.1 and WP_035844875.1 and WP_035845670.1 and WP_035845676.1 and WP_035846277.1) or (WP_035844474.1 and WP_035844875.1 and WP_035846274.1 and WP_035846277.1 and WP_035846321.1) or (WP_035844479.1 and WP_035844875.1 and WP_035845670.1 and WP_035845676.1 and WP_035846277.1) or (WP_035844875.1 and WP_035845670.1 and WP_035845676.1 and WP_035846277.1 and WP_035846919.1) | -
THRt2pp: L-threonine efflux transport via proton antiport (periplasm) | L-Threonine [cytosol] + H+ [periplasm] → H+ [cytosol] + L-Threonine [periplasm] | several | - | WP_035838043.1 | -